Organism: Tripterygium wilfordii
Source: MapMan bin assignment (PLAZA 5.0)

Genes assigned to this bin (42):
TWI14G1234, TWI15G0415, TWI15G0997, TWI15G1134, TWI18G0692, TWI31G0782, TWI32G0671, TWI34G1925, TWI36G0540, TWI36G0835, TWI36G0873, TWI36G0961, TWI36G1317, TWI36G1446, TWI38G0054, TWI38G0205, TWI38G0325, TWI38G0329, TWI38G0353, TWI38G0423, TWI38G0478, TWI38G0604, TWI38G0808, TWI38G0836, TWI38G0868,
TWI38G0964, TWI38G1040, TWI38G1041, TWI38G1082, TWI38G1096, TWI38G1151, TWI38G1681, TWI38G1685, TWI38G1697, TWI38G2017, TWI56G0275, TWI56G1088, TWI56G1417, TWI63G1150, TWI63G1444, TWI63G1763, TWI75G0442

MapMan bin: Protein modification > phosphorylation > TKL protein kinase superfamily > protein kinase (DUF26)
Identifier: 18.4.1.17
Parent bin: Protein modification > phosphorylation > TKL protein kinase superfamily
